A KEGG organism pathway
Organism: Desulfosarcina widdelii (Prokaryotes > Bacteria > Thermodesulfobacteriota > Desulfosarcina)
Genes are placed on KEGG's reference pathway by orthology. The organism may not use every step.

## Reaction sequence 1
1) D-Fructose 6-phosphate + D-Glyceraldehyde 3-phosphate <=> D-Erythrose 4-phosphate + D-Xylulose 5-phosphate (R01067, EC 2.2.1.1). Catalysed by transketolase: tkt (DSCW_31020), DSCW_47440, DSCW_47450.
2) D-Erythrose 4-phosphate + D-Fructose 6-phosphate <=> Sedoheptulose 7-phosphate + D-Glyceraldehyde 3-phosphate. Sedoheptulose 7-phosphate + D-Glyceraldehyde 3-phosphate <=> D-Erythrose 4-phosphate + D-Fructose 6-phosphate (R08575, EC 2.2.1.2). Catalysed by transaldolase: tal (DSCW_01820).
3) Sedoheptulose 7-phosphate + D-Glyceraldehyde 3-phosphate <=> D-Ribose 5-phosphate + D-Xylulose 5-phosphate (R01641, EC 2.2.1.1). Catalysed by transketolase: tkt, DSCW_47440, DSCW_47450.
4) D-Xylulose 5-phosphate <=> D-Ribulose 5-phosphate. D-Ribulose 5-phosphate <=> D-Xylulose 5-phosphate (R01529, EC 5.1.3.1). Catalysed by ribulose-phosphate 3-epimerase: rpe (DSCW_02310).
5) D-Ribulose 5-phosphate <=> D-Ribose 5-phosphate. D-Ribose 5-phosphate <=> D-Ribulose 5-phosphate (R01056, EC 5.3.1.6). Catalysed by ribose 5-phosphate isomerase B: rpiB (DSCW_38380).

## Reaction sequence 2 (genes listed for only part of it)
1) beta-D-Glucose 6-phosphate => D-Glucono-1,5-lactone 6-phosphate. Reaction R02736 or R10907. No gene is listed for this step.
2) D-Glucono-1,5-lactone 6-phosphate => 6-Phospho-D-gluconate. Reaction R02035. No gene is listed for this step.
3) 6-Phospho-D-gluconate => D-Ribulose 5-phosphate. Reaction R01528 or R10221. No gene is listed for this step.
4) D-Ribulose 5-phosphate <=> D-Xylulose 5-phosphate. Reaction R01529 (rpe), as in step 4 of reaction sequence 1.
5) From the product of step 3: D-Ribulose 5-phosphate <=> D-Ribose 5-phosphate. Reaction R01056 (rpiB), as in step 5 of reaction sequence 1.
6) D-Ribose 5-phosphate + D-Xylulose 5-phosphate <=> Sedoheptulose 7-phosphate + D-Glyceraldehyde 3-phosphate. Reaction R01641 (tkt, DSCW_47440, DSCW_47450), as in step 3 of reaction sequence 1.
7) Sedoheptulose 7-phosphate + D-Glyceraldehyde 3-phosphate <=> D-Erythrose 4-phosphate + D-Fructose 6-phosphate. Reaction R08575 (tal), as in step 2 of reaction sequence 1.
8) D-Erythrose 4-phosphate + D-Xylulose 5-phosphate <=> D-Fructose 6-phosphate + D-Glyceraldehyde 3-phosphate. Reaction R01067 (tkt, DSCW_47440, DSCW_47450), as in step 1 of reaction sequence 1.
9) D-Fructose 6-phosphate <=> alpha-D-Glucose 6-phosphate. alpha-D-Glucose 6-phosphate <=> D-Fructose 6-phosphate (R13199, EC 5.3.1.9). Catalysed by glucose-6-phosphate isomerase: pgi (DSCW_10160).
10) alpha-D-Glucose 6-phosphate <=> beta-D-Glucose 6-phosphate (R02739, EC 5.3.1.9). Catalysed by glucose-6-phosphate isomerase: pgi.

## Reaction sequence 3 (genes listed for only part of it)
1) D-Ribulose 5-phosphate + Formaldehyde <=> D-arabino-Hex-3-ulose 6-phosphate. Reaction R05338. No gene is listed for this step.
2) D-arabino-Hex-3-ulose 6-phosphate <=> D-Fructose 6-phosphate. Reaction R05339. No gene is listed for this step.
3) D-Fructose 6-phosphate => D-Fructose 1,6-bisphosphate. ATP + D-Fructose 6-phosphate <=> ADP + D-Fructose 1,6-bisphosphate (R00756, EC 2.7.1.11). Catalysed by 6-phosphofructokinase 1: pfkA (DSCW_15370); ATP-dependent phosphofructokinase / diphosphate-dependent phosphofructokinase: pfk-2 (DSCW_57610).
4) D-Fructose 1,6-bisphosphate <=> D-Glyceraldehyde 3-phosphate. D-Fructose 1,6-bisphosphate <=> Glycerone phosphate + D-Glyceraldehyde 3-phosphate (R01068, EC 4.1.2.13). Catalysed by fructose 1,6-bisphosphate aldolase/phosphatase: DSCW_57600; fructose-bisphosphate aldolase, class II: DSCW_15410.

## Further reactions
D-Ribose 5-phosphate <=> 5-Phospho-alpha-D-ribose 1-diphosphate. ATP + D-Ribose 5-phosphate <=> AMP + 5-Phospho-alpha-D-ribose 1-diphosphate (R01049, EC 2.7.6.1). Catalysed by ribose-phosphate pyrophosphokinase: prsA (DSCW_24180), prs (DSCW_49930).
D-Glyceraldehyde => D-Glycerate. D-Glyceraldehyde + H2O + Oxidized ferredoxin <=> D-Glycerate + H+ + Reduced ferredoxin (R08571, EC 1.2.7.5). Catalysed by aldehyde:ferredoxin oxidoreductase: DSCW_00810, DSCW_08040, DSCW_21310, DSCW_24400, DSCW_25720, DSCW_26610, DSCW_31140, DSCW_34930, aorA (DSCW_35840), DSCW_59110, DSCW_59560.
D-Fructose 6-phosphate <=> D-Fructose 1,6-bisphosphate. Diphosphate + D-Fructose 6-phosphate <=> Orthophosphate + D-Fructose 1,6-bisphosphate (R00764, EC 2.7.1.90). Catalysed by diphosphate-dependent phosphofructokinase: DSCW_16700; ATP-dependent phosphofructokinase / diphosphate-dependent phosphofructokinase: pfk-2.
D-Fructose 1,6-bisphosphate => D-Fructose 6-phosphate. D-Fructose 1,6-bisphosphate + H2O <=> D-Fructose 6-phosphate + Orthophosphate (R00762, EC 3.1.3.11). Catalysed by fructose 1,6-bisphosphate aldolase/phosphatase: DSCW_57600.
alpha-D-Glucose 6-phosphate <=> beta-D-Fructose 6-phosphate (R02740, EC 5.3.1.9). Catalysed by glucose-6-phosphate isomerase: pgi.
alpha-D-Ribose 1-phosphate <=> D-Ribose 5-phosphate (R01057, EC 5.4.2.2). Catalysed by phosphoglucomutase: pmm (DSCW_31610).

## Compounds on the reference map, across all species
Pyruvate; D-Glucose; D-Fructose 6-phosphate; D-Ribose 5-phosphate; D-Glyceraldehyde 3-phosphate; 5-Phospho-alpha-D-ribose 1-diphosphate; D-Ribose; 3-Phospho-D-glycerate; D-Glucono-1,5-lactone; D-Ribulose 5-phosphate; 2-Dehydro-3-deoxy-D-gluconate; beta-D-Glucose; D-Xylulose 5-phosphate; D-Gluconic acid; D-Glycerate; D-Erythrose 4-phosphate; 6-Phospho-D-gluconate; D-Fructose 1,6-bisphosphate; D-Glyceraldehyde; alpha-D-Ribose 1-phosphate; 2-Phospho-D-glycerate; alpha-D-Glucose 6-phosphate; 2-Deoxy-D-ribose 1-phosphate; 2-Deoxy-D-ribose 5-phosphate; D-Ribose 1,5-bisphosphate; beta-D-Glucose 6-phosphate; D-Ribulose 1,5-bisphosphate; 6-Phospho-2-dehydro-D-gluconate; D-Glucono-1,5-lactone 6-phosphate; Deoxyribose; Sedoheptulose; 2-Amino-2-deoxy-D-gluconate; 2-Dehydro-3-deoxy-6-phospho-D-gluconate; Sedoheptulose 7-phosphate; D-arabino-Hex-3-ulose 6-phosphate; 2-Keto-D-gluconic acid; D-Glucosaminate-6-phosphate

The pathway described above: Pentose phosphate pathway - Desulfosarcina widdelii
KEGG pathway dwd00030
Class: Metabolism > Carbohydrate metabolism

The pentose phosphate pathway is a process of glucose turnover that produces NADPH as reducing equivalents and pentoses as essential parts of nucleotides. There are two different phases in the pathway. One is irreversible oxidative phase in which glucose-6P is converted to ribulose-5P by oxidative decarboxylation, and NADPH is generated. The other is reversible non-oxidative phase in which phosphorylated sugars are interconverted to generate xylulose-5P, ribulose-5P, and ribose-5P. Phosphoribosyl pyrophosphate (PRPP) formed from ribose-5P is an activated compound used in the biosynthesis of histidine and purine/pyrimidine nucleotides. This pathway map also shows the Entner-Doudoroff pathway where 6-P-gluconate is dehydrated and then cleaved into pyruvate and glyceraldehyde-3P.

## Modules complete in this genome
PRPP biosynthesis, ribose-5P => PRPP (M00005)
Pentose phosphate pathway, non-oxidative phase, fructose-6P => ribose-5P (M00007)

## Related pathways
Glycolysis / Gluconeogenesis; Pentose and glucuronate interconversions; Galactose metabolism; Purine metabolism; Pyrimidine metabolism; Histidine metabolism; Glyoxylate and dicarboxylate metabolism; Vitamin B6 metabolism
